A KEGG organism pathway
Organism: Tuanshanicoccus yangjingiae (Prokaryotes > Bacteria > Bacilli > Tuanshanicoccus)
Genes are placed on KEGG's reference pathway by orthology. The organism may not use every step.
Only part of this genome's gene assignments is listed here.

Reactions
- Digalactosylceramide => Galactosylceramide. Digalactosylceramide + H2O <=> Galactosylceramide + D-Galactose (R04019, EC 3.2.1.22). Catalysed by alpha-galactosidase: JDW14_07750.
- alpha-D-Galactosyl-(1->4)-beta-D-galactosyl-(1->4)-beta-D-glucosyl-(1<->1)-ceramide => Lactosylceramide. alpha-D-Galactosyl-(1->4)-beta-D-galactosyl-(1->4)-beta-D-glucosyl-(1<->1)-ceramide + H2O <=> D-Galactose + Lactosylceramide (R03618, EC 3.2.1.22). Catalysed by alpha-galactosidase: JDW14_07750.

This pathway is Sphingolipid metabolism - Tuanshanicoccus yangjingiae.
KEGG pathway tya00600
Class: Metabolism > Lipid metabolism
